Protein homeostasis > ubiquitin-proteasome system > ubiquitin-fold protein conjugation > ubiquitin conjugation (ubiquitylation) > ubiquitin-activating E1 protein (UBA)
Acer truncatum, MapMan bin assignment (PLAZA 5.0)

Identifier: 19.2.2.1.2
Parent bin: Protein homeostasis > ubiquitin-proteasome system > ubiquitin-fold protein conjugation > ubiquitin conjugation (ubiquitylation)

Genes assigned to this bin (2):
- Atru.chr8.2304
- Atru.chr3.4151
